Flagellar assembly - Arachidicoccus soli
KEGG pathway ark02040
Organism: Arachidicoccus soli (Prokaryotes > Bacteria > Bacteroidota > Arachidicoccus)
The steps and any description are KEGG's general ones. This genome's genes are matched to them by orthology.
Class: Cellular Processes > Cell motility

Genes
D6B99_04675: flagellar motor protein MotB [K02557]
D6B99_09710: RNA polymerase sigma factor RpoD/SigA [K03086]
rpoN (D6B99_14920): RNA polymerase sigma-54 factor [K03092]
